Fatty acid beta-oxidation
Canis familiaris pathway, WikiPathways WP143
This pathway was inferred from Homo sapiens pathway WP143.gpml (WP143_r20260725184000) with a 100.0% conversion rate.
Classified as: fatty acid degradation pathway; fatty acid metabolic pathway; lipid metabolism disorder; fatty acid beta degradation pathway

Complete fatty acid beta-oxidation pathway for saturated and unsaturated fatty acids.
Proteins on this pathway have targeted assays available via the CPTAC Assay Portal.

Interactions (the order is not curated; it follows the arrows of the diagram):
1. Linoleoyl-CoA is converted to Acetyl-CoA
2. Linoleoyl-CoA is converted to cis,cis-3,6-Dodecadienoyl-CoA (catalysed by (HADHB, ACADL, HADHA))
3. cis,cis-3,6-Dodecadienoyl-CoA is converted to trans,cis-Lauro-2,6-dienoyl-CoA (catalysed by ECI1)
4. trans,cis-Lauro-2,6-dienoyl-CoA is converted to Acetyl-CoA
5. trans,cis-Lauro-2,6-dienoyl-CoA is converted to 4-cis-dexeboyl-CoA (catalysed by (HADHA, ACADL, HADHB))
6. 4-cis-dexeboyl-CoA is converted to 2-trans-4-cis-decadienoyl-CoA (catalysed by ACADM)
7. 2-trans-4-cis-decadienoyl-CoA is converted to 3-trans-decenoyl-CoA (catalysed by DECR1)
8. 3-trans-decenoyl-CoA is converted to Trans-Dec-2-enoyl-CoA (catalysed by ECI1)
9. Trans-Dec-2-enoyl-CoA is converted to (S)-3-Hydroxydecanoyl-CoA (catalysed by ECHS1)
10. (S)-3-Hydroxydecanoyl-CoA is converted to 3-Oxocanoyl-CoA (catalysed by HADH)
11. 3-Oxocanoyl-CoA is converted to Acetyl-CoA (catalysed by (HADHB, HADHA))
12. 3-Oxocanoyl-CoA is converted to Octaoyl-CoA (catalysed by (HADHB, HADHA))
13. Acetyl-CoA leads to [TCA cycle] (dashed line)
14. Octaoyl-CoA leads to Trans-Oct-2-enoyl-CoA (catalysed by ACADM)
15. Trans-Oct-2-enoyl-CoA leads to (S)-3-Hydroxyoctanoyl-CoA (catalysed by ECHS1)
16. (S)-3-Hydroxyoctanoyl-CoA leads to 3-Oxo-octanoyl-CoA (catalysed by HADH)
17. 3-Oxo-octanoyl-CoA leads to Acetyl-CoA (catalysed by (HADHB, HADHA))
18. 3-Oxo-octanoyl-CoA leads to Hexanoyl-CoA (catalysed by (HADHB, HADHA))
19. Hexanoyl-CoA leads to Trans-Hex-2-enoyl-CoA (catalysed by ACADS)
20. Trans-Hex-2-enoyl-CoA leads to (S)-Hydroxyhexanoyl-CoA (catalysed by ECHS1)
21. (S)-Hydroxyhexanoyl-CoA leads to 3-Oxohexanoyl-CoA (catalysed by HADH)
22. 3-Oxohexanoyl-CoA leads to Butanoyl-CoA (catalysed by (HADHB, HADHA))
23. 3-Oxohexanoyl-CoA leads to Acetyl-CoA (catalysed by (HADHB, HADHA))
24. Butanoyl-CoA leads to crotonoyl-CoA (catalysed by ACADS)
25. crotonoyl-CoA leads to (S)-3-Hydroxybutanoyl-CoA (catalysed by ECHS1)
26. (S)-3-Hydroxybutanoyl-CoA leads to Acetoacetyl-CoA (catalysed by HADH)
27. Acetoacetyl-CoA leads to Acetyl-CoA (catalysed by (HADHB, HADHA, ACAT1))
28. Triacylglycerol is converted to Fatty Acid (catalysed by LPL)
29. Triacylglycerol is converted to Glycerol (catalysed by LPL)
30. Fatty Acid is converted to Acyl-CoA (catalysed by (ACSL5, ACSS2, ACSL1, ACSL6, ACSL4, ACSL3 (LOC119869267)))
31. Acyl-CoA is converted to Palmitoyl-CoA (catalysed by (CPT2, SLC25A20, CRAT, CPT1A, CPT1B, CHKB))
32. Palmitoyl-CoA is converted to Trans-Hexadecanoyl-CoA (catalysed by ACADVL)
33. Trans-Hexadecanoyl-CoA is converted to (S)-3-Hydroxyhexadecanoyl-CoA (catalysed by (HADHB, HADHA))
34. (S)-3-Hydroxyhexadecanoyl-CoA is converted to 3-Oxopalmitoyl-CoA (catalysed by (HADHB, HADHA))
35. 3-Oxopalmitoyl-CoA is converted to Myristoyl-CoA (catalysed by (HADHA, HADHB))
36. 3-Oxopalmitoyl-CoA is converted to Acetyl-CoA (catalysed by (HADHA, HADHB))
37. Myristoyl-CoA is converted to Trans-Tetradex-2-enoyl-CoA (catalysed by ACADL)
38. Trans-Tetradex-2-enoyl-CoA is converted to (S)-3-Hydroxytetradecanoyl-CoA (catalysed by (HADHB, HADHA))
39. (S)-3-Hydroxytetradecanoyl-CoA is converted to Dxotetradecanoyl-CoA (catalysed by (HADHA, HADHB))
40. Dxotetradecanoyl-CoA is converted to Lauroyl-CoA (catalysed by (HADHB, HADHA))
41. Dxotetradecanoyl-CoA is converted to Acetyl-CoA (catalysed by (HADHB, HADHA))
42. Lauroyl-CoA is converted to 2-trans-dodecenoyl-CoA (catalysed by ACADL)
43. 2-trans-dodecenoyl-CoA is converted to (S)-3-Hydroxydodexanonyl-CoA (catalysed by ECHS1)
44. (S)-3-Hydroxydodexanonyl-CoA is converted to 3-Oxododexanoyl-CoA (catalysed by HADH)
45. 3-Oxododexanoyl-CoA is converted to Acetyl-CoA (catalysed by (HADHB, HADHA))
46. 3-Oxododexanoyl-CoA is converted to Decanoyl-CoA (catalysed by (HADHB, HADHA))
47. Decanoyl-CoA is converted to Trans-Dec-2-enoyl-CoA (catalysed by ACADM)
48. Glycerol is converted to L-Glycerol-3-Phosphate (catalysed by (GK2, GK))
49. L-Glycerol-3-Phosphate is converted to Dihydroxyacetone Phosphate (catalysed by GPD2)
50. Dihydroxyacetone Phosphate is converted to Glyceraldehyde-3-Phosphate (catalysed by TPI1)
51. Glyceraldehyde-3-Phosphate leads to [TCA cycle] (dashed line)
52. Glutarate leads to Glutaryl-CoA (catalysed by DLD)
53. Glutaryl-CoA leads to crotonoyl-CoA (catalysed by GCDH)

Also drawn, without a connecting line: Lipases (PNPLA2, LIPC, LIPE, LIPF)

Genes and proteins (34): HADHA, ACADM, HADHB, PNPLA2, CPT2, ACADS, ECI1, ECHS1, GCDH, HADH, ACADVL, GPD2, ACSL5, DLD, ACSS2, TPI1, GK2, ACSL1, DECR1, LIPC, SLC25A20, ACADL, CRAT, LIPE, ACSL6, CPT1A, CPT1B, ACSL4, GK, LIPF, CHKB, ACAT1, LOC119869267, LPL

Metabolites: crotonoyl-CoA (CHEBI:15473), trans,cis-Lauro-2,6-dienoyl-CoA (CHEBI:28387), 3-Oxocanoyl-CoA, 3-Oxododexanoyl-CoA (PubChem-compound 11966169), (S)-Hydroxyhexanoyl-CoA (CHEBI:28276), Fatty Acid (CHEBI:35366), 4-cis-dexeboyl-CoA, Octaoyl-CoA, (S)-3-Hydroxydodexanonyl-CoA, Trans-Tetradex-2-enoyl-CoA, Glutarate (PubChem-compound 743), Trans-Hexadecanoyl-CoA, Dxotetradecanoyl-CoA, Trans-Oct-2-enoyl-CoA (CHEBI:27537), Myristoyl-CoA (CHEBI:15532), (S)-3-Hydroxytetradecanoyl-CoA (CHEBI:27466), Acetyl-CoA (CAS 72-89-9), Glutaryl-CoA (CHEBI:15524), Glyceraldehyde-3-Phosphate (CAS 591-57-1), 2-trans-dodecenoyl-CoA (CHEBI:15471), Glycerol (CAS 56-81-5), cis,cis-3,6-Dodecadienoyl-CoA (CHEBI:28002), Trans-Dec-2-enoyl-CoA (CHEBI:10723), 3-Oxo-octanoyl-CoA (CHEBI:28264), 3-Oxohexanoyl-CoA (CHEBI:27648), 2-trans-4-cis-decadienoyl-CoA (CHEBI:29119), Butanoyl-CoA (CHEBI:15517), Decanoyl-CoA (CHEBI:28493), Linoleoyl-CoA (CAS 40757-80-0), 3-Oxopalmitoyl-CoA (CHEBI:15491), Dihydroxyacetone Phosphate (CAS 57-04-5), Trans-Hex-2-enoyl-CoA (CHEBI:28706), (S)-3-Hydroxyhexadecanoyl-CoA (CHEBI:27402), (S)-3-Hydroxybutanoyl-CoA (CHEBI:15453), Lauroyl-CoA (CAS 6244-92-4), Hexanoyl-CoA (CHEBI:27540), L-Glycerol-3-Phosphate (CHEBI:15978), Acyl-CoA (CHEBI:17984), (S)-3-Hydroxydecanoyl-CoA (CHEBI:28325), (S)-3-Hydroxyoctanoyl-CoA (CHEBI:28632), Palmitoyl-CoA (CHEBI:15525), Acetoacetyl-CoA (CAS 1420-36-6), 3-trans-decenoyl-CoA (CHEBI:29126), Triacylglycerol (CHEBI:17855)

Linked pathways: TCA cycle
Diagram labels: Unsaturated fatty acids; Saturated fatty acids
Notes on components:
- crotonoyl-CoA: See https://www.rhea-db.org/rhea/26558
References:
- Reichmann H et al. (1988) Enzymes of fatty acid beta-oxidation in developing brain. J Neurochem. PMID 2899130